5-phospho-alpha-D-ribose 1-diphosphate biosynthesis in Scaptodrosophila lebanonensis

Class: Metabolic intermediate biosynthesis. Proteins placed by automatic annotation (unreviewed entries).

Sub-pathway: 5-phospho-alpha-D-ribose 1-diphosphate from D-ribose 5-phosphate (route I)
Step 1 of 1: ribose-phosphate diphosphokinase (EC 2.7.6.1). Genes: LOC115633089 (A0A6J2UCX3)
  D-ribose 5-phosphate + ATP = 5-phospho-alpha-D-ribose 1-diphosphate + AMP + H(+) [RHEA:15609]
